Organism: Marine Group I thaumarchaeote. Proteins placed by automatic annotation (unreviewed entries).

Other members. Genes: HX834_01765 (A0A7K4MYN5)

Pathway: protein glycosylation (protein modification) in Marine Group I thaumarchaeote.
